Other Amino Acid Metabolism in Acidovorax avenae subsp avenae ATCC 19860
Subsystem of EMBL GEMs Acidovorax avenae subsp avenae ATCC 19860, a genome-scale metabolic model of Acidovorax avenae subsp avenae ATCC 19860. It holds 4 reactions and 7 genes.
The model file names no subsystems; reactions are grouped by the subsystem or pathway that their identifiers have in BiGG, VMH, KEGG or MetaCyc, so a group may be only a fragment of its pathway.

reaction | equation | compartment | EC | gene rule | PMID
Amidase | H2O + Acetamide -> Acetate + Ammonium | cytosol | 3.5.1.4 | WP_013592755.1 | -
Choline dehydrogenase | Choline + NAD+ -> Betaine aldehyde + H+ + NADH | cytosol | 1.1.1.1 | WP_013592873.1 or WP_013594177.1 or WP_013594249.1 | -
D amino acid oxidase | D-Alanine + H2O + O2 -> Hydrogen peroxide + Ammonium + Pyruvate | cytosol | 1.4.3.3 | WP_013594865.1 | -
G glutamyltransferase | L-Alanine + Reduced glutathione -> Cys-Gly + 5 L Glutamyl L alanine | cytosol | 2.3.2.2 | WP_013593046.1 and WP_013594379.1 | -

Genes: WP_013592755.1, WP_013592873.1, WP_013594177.1, WP_013594249.1, WP_013594865.1, WP_013593046.1, WP_013594379.1